Pathway: Oxidative phosphorylation - Nocardioides panacis
KEGG pathway nps00190
Organism: Nocardioides panacis (Prokaryotes > Bacteria > Actinomycetota > Nocardioides)
Genes are placed on KEGG's reference pathway by orthology. The organism may not use every step.
Class: Metabolism > Energy metabolism

Reactions:
* Succinate + Quinone => Fumarate + Hydroquinone. Quinone + Succinate <=> Hydroquinone + Fumarate (R02164, EC 1.3.5.1). Catalysed by succinate dehydrogenase flavoprotein subunit: sdhA (KRR39_15035), KRR39_19475; succinate dehydrogenase iron-sulfur subunit: KRR39_15040, KRR39_19470; succinate dehydrogenase cytochrome b subunit: sdhC (KRR39_15025); succinate dehydrogenase membrane anchor subunit: KRR39_15030.
* Ubiquinone + NADH + H+ => Ubiquinol + NAD+. Ubiquinone + NADH + H+ + 4 H+ <=> Ubiquinol + NAD+ + 4 H+ (R11945, EC 7.1.1.2). Catalysed by NADH-quinone oxidoreductase subunit A: KRR39_16700, KRR39_16980; NADH-quinone oxidoreductase subunit B: KRR39_16975; NADH-quinone oxidoreductase subunit C: KRR39_16690, KRR39_16970; NADH-quinone oxidoreductase subunit D: KRR39_16965; NADH-quinone oxidoreductase subunit E: nuoE (KRR39_16960); NADH-quinone oxidoreductase subunit F: nuoF (KRR39_16955); NADH-quinone oxidoreductase subunit G: KRR39_16950; NADH-quinone oxidoreductase subunit H: nuoH (KRR39_16685), nuoH (KRR39_16945); NADH-quinone oxidoreductase subunit I: KRR39_16680, nuoI (KRR39_16940); NADH-quinone oxidoreductase subunit J: KRR39_16675, KRR39_16935; NADH-quinone oxidoreductase subunit K: nuoK (KRR39_16670), nuoK (KRR39_16930); NADH-quinone oxidoreductase subunit L: KRR39_16665, nuoL (KRR39_16925); NADH-quinone oxidoreductase subunit M: KRR39_16660, KRR39_16920; NADH-quinone oxidoreductase subunit N: KRR39_16655, nuoN (KRR39_16915).

Other genes on the map:
* KRR39_02335: NAD(P)/FAD-dependent oxidoreductase [K03885; EC 1.6.5.9]
* KRR39_22365: NAD(P)/FAD-dependent oxidoreductase [K03885; EC 1.6.5.9]
* KRR39_13900: cytochrome b N-terminal domain-containing protein [K03887; EC 7.1.1.8]
* KRR39_12245: Rieske 2Fe-2S domain-containing protein [K03890; EC 7.1.1.8]
* KRR39_12250: ubiquinol-cytochrome c reductase cytochrome b subunit [K03891; EC 7.1.1.8]
* KRR39_12240: c-type cytochrome [K03889; EC 7.1.1.8]
* KRR39_07470: heme o synthase [K02257; EC 2.5.1.141]
* KRR39_12265: cytochrome c oxidase subunit 4 [K27109; EC 7.1.1.9]
* KRR39_12235: heme-copper oxidase subunit III [K02276; EC 7.1.1.9]
* ctaD (KRR39_12270): cytochrome c oxidase subunit I [K02274; EC 7.1.1.9]
* coxB (KRR39_12275): cytochrome c oxidase subunit II [K02275; EC 7.1.1.9]
* KRR39_07490: COX15/CtaA family protein [K02259; EC 1.17.99.9]
* KRR39_02320: cytochrome ubiquinol oxidase subunit I [K00425; EC 7.1.1.7]
* KRR39_03115: cytochrome ubiquinol oxidase subunit I [K00425; EC 7.1.1.7]
* KRR39_02325: cytochrome d ubiquinol oxidase subunit II [K00426; EC 7.1.1.7]
* cydB (KRR39_03110): cytochrome d ubiquinol oxidase subunit II [K00426; EC 7.1.1.7]
* atpA (KRR39_03590): F0F1 ATP synthase subunit alpha [K02111; EC 7.1.2.2, 7.2.2.1]
* atpD (KRR39_03600): F0F1 ATP synthase subunit beta [K02112; EC 7.1.2.2, 7.2.2.1]
* KRR39_03595: F0F1 ATP synthase subunit gamma [K02115]
* KRR39_03585: F0F1 ATP synthase subunit delta [K02113]
* KRR39_03605: F0F1 ATP synthase subunit epsilon [K02114]
* atpB (KRR39_03570): F0F1 ATP synthase subunit A [K02108]
* KRR39_03580: F0F1 ATP synthase subunit B [K02109]
* atpE (KRR39_03575): ATP synthase F0 subunit C [K02110]
* KRR39_17545: inorganic diphosphatase [K01507; EC 3.6.1.1]
* KRR39_22510: RNA degradosome polyphosphate kinase [K00937; EC 2.7.4.1]
* ppk2 (KRR39_02680): polyphosphate kinase 2 [K22468; EC 2.7.4.34]
* ppk2 (KRR39_21640): polyphosphate kinase 2 [K22468; EC 2.7.4.34]

Modules complete in this genome:
* NADH:quinone oxidoreductase, prokaryotes (M00144)
* Succinate dehydrogenase, prokaryotes (M00149)
* Cytochrome bc1 complex respiratory unit (M00151)
* Cytochrome c oxidase, prokaryotes (M00155)
* F-type ATPase, prokaryotes and chloroplasts (M00157)
